EMBL GEMs Synechococcus elongatus PCC 6301: Folate Metabolism
Organism: Synechococcus elongatus PCC 6301
10 reactions and 10 genes.
The model file names no subsystems; reactions are grouped by the subsystem or pathway that their identifiers have in BiGG, VMH, KEGG or MetaCyc, so a group may be only a fragment of its pathway.

- Glycolaldehyde + H2O + NAD+ -> Glycolate + 2 H+ + NADH in the cytosol. Glycolaldehyde dehydrogenase (EC 1.2.1.21), encoded by PCC6301pg_RS02520.
- ATP + 2 Amino 4 hydroxy 6 hydroxymethyl 7 8 dihydropteridine -> AMP + H+ + 2 Amino 4 hydroxy 6 hydroxymethyl 7 8 dihydropteridine diphosphate in the cytosol. 2-amino-4-hydroxy-6-hydroxymethyldihydropteridine diphosphokinase, encoded by folK.
- 4-Aminobenzoate + 2 Amino 4 hydroxy 6 hydroxymethyl 7 8 dihydropteridine diphosphate -> Dihydropteroate + Diphosphate in the cytosol. Dihydropteroate synthase (EC 2.5.1.15), encoded by folK.
- 5-Formyltetrahydrofolate + H+ -> H2O + 5,10-Methenyltetrahydrofolate in the cytosol. Aminomethyltransferase (EC 2.1.2.10), encoded by PCC6301pg_RS06765 or gcvT.
- H2O + 5,10-Methenyltetrahydrofolate <-> 10-Formyltetrahydrofolate + H+ in the cytosol. Methenyltetrahydrofolate cyclohydrolase (EC 3.5.4.9), encoded by folD.
- 10-Formyltetrahydrofolate + H2O -> Formate + H+ + 5,6,7,8-Tetrahydrofolate in the cytosol. Formyltetrahydrofolate deformylase (EC 3.5.1.10), encoded by WP_011242849.1.
- Glycine + NAD+ + 5,6,7,8-Tetrahydrofolate -> CO2 + 5,10-Methylenetetrahydrofolate + NADH + Ammonium in the cytosol. Glycine Cleavage System (EC 2.1.2.10), encoded by WP_011242665.1 and gcvT and gcvP and gcvH.
- 5,10-Methylenetetrahydrofolate + NADP+ <-> 5,10-Methenyltetrahydrofolate + NADPH in the cytosol. Methylenetetrahydrofolate dehydrogenase (NADP) (EC 1.5.1.5), encoded by folD.
- H2O + 5,10-Methenyltetrahydrofolate -> 5-Formyltetrahydrofolate + H+ in the cytosol. Tetrahydrofolate aminomethyltransferase (EC 2.1.2.10), no gene assigned.
- 2 H+ + 5,10-Methylenetetrahydrofolate + NADPH -> 5-Methyltetrahydrofolate + NADP+ in the cytosol. 5 10 methylenetetrahydrofolatereductase  NADPH (EC 1.5.1.20), encoded by WP_081422167.1.